Organism: Zea mays B97
Source: MaizeGDB_E2P2_B97 E2P2 pathway table (computationally predicted pathway/genome database)

Reaction steps:
1. 3-methylbut-3-en-1-yl diphosphate <=> prenyl diphosphate (EC 5.3.3.2)
   enzyme: isopentenyl-diphosphate Delta-isomerase, encoded by Zm00018ab199960, Zm00018ab301880, Zm00018ab339340, Zm00018ab366760
   follows step 2
2. prenyl diphosphate + 3-methylbut-3-en-1-yl diphosphate => geranyl diphosphate + diphosphate (EC 2.5.1.1)
   enzyme: dimethylallyltranstransferase, encoded by Zm00018ab110630, Zm00018ab341230
3. geranyl diphosphate + 3-methylbut-3-en-1-yl diphosphate => (2E,6E)-farnesyl diphosphate + diphosphate (EC 2.5.1.10)
   enzyme: (2E,6E)-farnesyl diphosphate synthase, encoded by Zm00018ab110630, Zm00018ab160760, Zm00018ab341230, Zm00018ab359540, Zm00018ab378850
4. (2E,6E)-farnesyl diphosphate + H2O => (2E,6E)-farnesol + diphosphate (EC 3.1.7.6)
   no enzyme is linked to this step in the database

Genes (9): Zm00018ab199960, Zm00018ab301880, Zm00018ab339340, Zm00018ab366760, Zm00018ab110630, Zm00018ab341230, Zm00018ab160760, Zm00018ab359540, Zm00018ab378850

The pathway described above is: all-trans-farnesol biosynthesis

Identifier: PWY-6859
Synonyms: trans,trans-farnesol biosynthesis
Pathway class: Sesquiterpenoid Biosynthesis
Evidence in the reference record: computational

Summary (from the reference record of this pathway):
Background There is growing interest in biologically produced compounds with properties similar to petroleum-derived diesel. Isoprenoid compounds are suitable for direct substitution of diesel fuels or as additives to improve the cetane number of diesel blends (cetane number is a measurement of the combustion quality of of diesel fuels, it is analagous to the octane number for gasoline). Biodiesel has both disadvantages and advantages compared to petroleum diesel. The disadvantages include biodiesel having poorer cold weather characteristics, producing higher nitrous oxide emissions and a greater ability to oxidize. The advantages include biodiesel being derived from a renewable source, having a lower sulfur content and hence lower oxidized sulfur emissions, increased lubricity and lower carbon monoxide emssions. Isoprenoid compounds are derived from isopentenyl pyrophosphate (IPP) and dimethyl alleyl diphosphate (DMAPP). These two compounds can be derived from two distinct pathways: the mevalonate pathway I (MVA) and the methylerythritol phosphate pathway (MEP), also known as deoxyxylulose pathway. Energetically, the MVA pathway is more favorable than the MEP pathway as illustrated by the following stoichiometry: MVA pathway: 1.5 glucose ---> IPP + 4CO2 + 8 [H] MEP pathway: 1 glucose ---> 3 ATP + 2[H] ---> IPP + CO2 + ADP The MVA pathway does not require an input of ATP and generates protons which can be used to generate ATP. When engineering microbes to overproduce certain isoprenoid compounds, it is important to consider the energetics of these two pathways. About this Pathway "Isopentenyl diphosphate (IPP) and dimethylallyl diphosphate (DMAPP) are both derived from either the MVA or MEP pathways. These compounds are precursors to E,E farnesyl diphosphate, an intermediate in farnesol biosynthesis. Farnesol is a putative diesel fuel [PMID 16484724]. A soluble form of phosphatase was identified in Saccharomyces cerevisiae, which is capable of converting farnesyl diphosphate (FPP) to E,E-farnesol [PMID 16484724]. N-terminal sequence analysis of the purified FPP phosphatase revealed it was a truncated form of alkaline phosphatase, Pho8 lacking 62 amino acids from the N-terminus. FPP can also be converted to farnesane, another valuable diesel fuel, but this does not occur naturally in a biological system.
